Pyrimidine metabolism - Morococcus cerebrosus
KEGG pathway mcer00240
Organism: Morococcus cerebrosus (Prokaryotes > Bacteria > Betaproteobacteria > Morococcus)
The steps and any description are KEGG's general ones. This genome's genes are matched to them by orthology.
Class: Metabolism > Nucleotide metabolism

[De novo pyrimidine biosynthesis, glutamine (+ PRPP) => UMP (module M00051, complete in this genome)]
1. L-Glutamine => Carbamoyl phosphate. 2 ATP + L-Glutamine + HCO3- + H2O <=> 2 ADP + Orthophosphate + L-Glutamate + Carbamoyl phosphate (R00575, EC 6.3.5.5). Catalysed by carbamoyl-phosphate synthase large subunit: MON37_00980, carB (MON37_01930); carbamoyl-phosphate synthase small subunit: carA (MON37_01960).
2. Carbamoyl phosphate => N-Carbamoyl-L-aspartate. Carbamoyl phosphate + L-Aspartate <=> Orthophosphate + N-Carbamoyl-L-aspartate (R01397, EC 2.1.3.2). Catalysed by aspartate carbamoyltransferase catalytic subunit: pyrB (MON37_11735); aspartate carbamoyltransferase regulatory subunit: pyrI (MON37_11740).
3. N-Carbamoyl-L-aspartate <=> (S)-Dihydroorotate. (S)-Dihydroorotate + H2O <=> N-Carbamoyl-L-aspartate (R01993, EC 3.5.2.3). Catalysed by dihydroorotase: pyrC (MON37_07295).
4. (S)-Dihydroorotate <=> Orotate. (S)-Dihydroorotate + Fumarate <=> Orotate + Succinate (R01867, EC 1.3.98.1). Catalysed by dihydroorotate dehydrogenase (fumarate): MON37_06680. Alternatively: (S)-Dihydroorotate + Quinone <=> Orotate + Hydroquinone (R01868, EC 1.3.5.2). Catalysed by dihydroorotate dehydrogenase: MON37_00710.
5. Orotate + 5-Phospho-alpha-D-ribose 1-diphosphate <=> Orotidine 5'-phosphate. Orotidine 5'-phosphate + Diphosphate <=> Orotate + 5-Phospho-alpha-D-ribose 1-diphosphate (R01870, EC 2.4.2.10). Catalysed by orotate phosphoribosyltransferase: pyrE (MON37_00485).
6. Orotidine 5'-phosphate => UMP. Orotidine 5'-phosphate <=> UMP + CO2 (R00965, EC 4.1.1.23). Catalysed by orotidine-5'-phosphate decarboxylase: pyrF (MON37_03740).

[Pyrimidine deoxyribonucleotide biosynthesis, UDP => dTTP (module M00938, complete in this genome)]
1. UDP => dUDP. dUDP + Thioredoxin disulfide + H2O <=> Thioredoxin + UDP (R02018, EC 1.17.4.1). Catalysed by ribonucleoside-diphosphate reductase alpha chain: nrdA (MON37_06365); ribonucleoside-diphosphate reductase beta chain: nrdB (MON37_06355).
2. dUDP <=> dUTP. ATP + dUDP <=> ADP + dUTP (R02331, EC 2.7.4.6). Catalysed by nucleoside-diphosphate kinase: ndk (MON37_03585).
3. dUTP => dUMP. dUTP + H2O <=> dUMP + Diphosphate (R02100, EC 3.6.1.23). Catalysed by dUTP diphosphatase: dut (MON37_03780).
4. dUMP => dTMP. dUMP + 5,10-Methylenetetrahydrofolate <=> Dihydrofolate + dTMP (R02101, EC 2.1.1.45). Catalysed by thymidylate synthase: MON37_08880.
5. dTMP => dTDP. ATP + dTMP <=> ADP + dTDP (R02094, EC 2.7.4.9). Catalysed by dTMP kinase: tmk (MON37_09245).
6. dTDP <=> dTTP. ATP + dTDP <=> ADP + dTTP (R02093, EC 2.7.4.6). Catalysed by nucleoside-diphosphate kinase: ndk.

[Pyrimidine ribonucleotide biosynthesis, UMP => UDP/UTP,CDP/CTP (module M00052, complete in this genome)]
1. UMP <=> UDP. ATP + UMP <=> ADP + UDP (R00158, EC 2.7.4.22). Catalysed by uridylate kinase: pyrH (MON37_00540).
2. UDP <=> UTP. ATP + UDP <=> ADP + UTP (R00156, EC 2.7.4.6). Catalysed by nucleoside-diphosphate kinase: ndk.
3. UTP => CTP. ATP + UTP + Ammonia <=> ADP + Orthophosphate + CTP (R00571, EC 6.3.4.2). Catalysed by CTP synthase: MON37_08670. Alternatively: ATP + UTP + L-Glutamine + H2O <=> ADP + Orthophosphate + CTP + L-Glutamate (R00573, EC 6.3.4.2). Catalysed by CTP synthase: MON37_08670.
4. CTP <=> CDP. ATP + CDP <=> ADP + CTP (R00570, EC 2.7.4.6). Catalysed by nucleoside-diphosphate kinase: ndk.

[Deoxyribonucleotide biosynthesis, ADP/GDP/CDP/UDP => dATP/dGTP/dCTP/dUTP (module M00053, complete in this genome)]
1. ADP => dADP. dADP + Thioredoxin disulfide + H2O <=> Thioredoxin + ADP (R02017, EC 1.17.4.1). Catalysed by ribonucleoside-diphosphate reductase alpha chain: nrdA; ribonucleoside-diphosphate reductase beta chain: nrdB.
2. dADP => dATP. ATP + dADP <=> ADP + dATP (R01137, EC 2.7.4.6). Catalysed by nucleoside-diphosphate kinase: ndk.
3. New starting compound: GDP => dGDP. dGDP + Thioredoxin disulfide + H2O <=> GDP + Thioredoxin (R02019, EC 1.17.4.1). Catalysed by ribonucleoside-diphosphate reductase alpha chain: nrdA; ribonucleoside-diphosphate reductase beta chain: nrdB.
4. dGDP => dGTP. ATP + dGDP <=> ADP + dGTP (R01857, EC 2.7.4.6). Catalysed by nucleoside-diphosphate kinase: ndk.
5. New starting compound: CDP => dCDP. dCDP + Thioredoxin disulfide + H2O <=> Thioredoxin + CDP (R02024, EC 1.17.4.1). Catalysed by ribonucleoside-diphosphate reductase alpha chain: nrdA; ribonucleoside-diphosphate reductase beta chain: nrdB.
6. dCDP <=> dCTP. ATP + dCDP <=> ADP + dCTP (R02326, EC 2.7.4.6). Catalysed by nucleoside-diphosphate kinase: ndk.
7. New starting compound: UDP => dUDP. Reaction R02018 (nrdA, nrdB), as in step 1 of module M00938.
8. dUDP <=> dUTP. Reaction R02331 (ndk), as in step 2 of module M00938.

[Further reactions]
3-Oxopropanoate => 3-Hydroxypropanoate. 3-Hydroxypropanoate + NADP+ <=> 3-Oxopropanoate + NADPH + H+ (R09289, EC 1.1.1.-). Catalysed by 3-hydroxy acid dehydrogenase / malonic semialdehyde reductase: MON37_04530.
Uracil => UMP. UMP + Diphosphate <=> Uracil + 5-Phospho-alpha-D-ribose 1-diphosphate (R00966, EC 2.4.2.9). Catalysed by uracil phosphoribosyltransferase: upp (MON37_03075).
UMP => Uridine. UMP + H2O <=> Uridine + Orthophosphate (R00963, EC 3.1.3.5). Catalysed by 5'/3'-nucleotidase: surE (MON37_04455).
dUMP => dUDP. ATP + dUMP <=> ADP + dUDP (R02098, EC 2.7.4.9). Catalysed by dTMP kinase: tmk.
dUMP => Deoxyuridine. dUMP + H2O <=> Deoxyuridine + Orthophosphate (R02102, EC 3.1.3.5). Catalysed by 5'/3'-nucleotidase: surE.
dTMP => Thymidine. dTMP + H2O <=> Thymidine + Orthophosphate (R01569, EC 3.1.3.5). Catalysed by 5'/3'-nucleotidase: surE.
dTTP => dTMP. dTTP + H2O <=> dTMP + Diphosphate (R11323, EC 3.6.1.-). Catalysed by nucleoside triphosphate pyrophosphatase: MON37_02515.
UTP => UMP. UTP + H2O <=> UMP + Diphosphate (R00662, EC 3.6.1.-). Catalysed by nucleoside triphosphate pyrophosphatase: MON37_02515.
UTP => dUTP. UTP + Formate <=> dUTP + CO2 + H2O (R11635, EC 1.1.98.6). Catalysed by ribonucleoside-triphosphate reductase (formate): nrdD (MON37_03795).
CTP => CMP. CTP + H2O <=> CMP + Diphosphate (R00515, EC 3.6.1.-). Catalysed by nucleoside triphosphate pyrophosphatase: MON37_02515.
CMP => Cytidine. CMP + H2O <=> Cytidine + Orthophosphate (R00511, EC 3.1.3.5). Catalysed by 5'/3'-nucleotidase: surE.
CMP <=> CDP. ATP + CMP <=> ADP + CDP (R00512, EC 2.7.4.25). Catalysed by CMP/dCMP kinase: cmk (MON37_03565).
dCMP => Deoxycytidine. dCMP + H2O <=> Deoxycytidine + Orthophosphate (R01664, EC 3.1.3.5). Catalysed by 5'/3'-nucleotidase: surE.
dCMP <=> dCDP. ATP + dCMP <=> ADP + dCDP (R01665, EC 2.7.4.25). Catalysed by CMP/dCMP kinase: cmk.
2'-Deoxy-5-hydroxymethylcytidine-5'-diphosphate => 2'-Deoxy-5-hydroxymethylcytidine-5'-triphosphate. 2'-Deoxy-5-hydroxymethylcytidine-5'-diphosphate + ATP <=> 2'-Deoxy-5-hydroxymethylcytidine-5'-triphosphate + ADP (R00139, EC 2.7.4.6). Catalysed by nucleoside-diphosphate kinase: ndk.
dCTP => dUTP. dCTP + H2O <=> dUTP + Ammonia (R02325, EC 3.5.4.13). Catalysed by dCTP deaminase: dcd (MON37_05690).
CTP => dCTP. CTP + Formate <=> dCTP + CO2 + H2O (R11636, EC 1.1.98.6). Catalysed by ribonucleoside-triphosphate reductase (formate): nrdD.
3'-UMP => Uridine. 3'-UMP + H2O <=> Uridine + Orthophosphate (R01877, EC 3.1.3.6). Catalysed by 5'/3'-nucleotidase: surE.
3'-CMP => Cytidine. 3'-CMP + H2O <=> Cytidine + Orthophosphate (R02370, EC 3.1.3.6). Catalysed by 5'/3'-nucleotidase: surE.

[Modules complete in this genome]
De novo pyrimidine biosynthesis, glutamine (+ PRPP) => UMP (M00051)
Pyrimidine ribonucleotide biosynthesis, UMP => UDP/UTP,CDP/CTP (M00052)
Deoxyribonucleotide biosynthesis, ADP/GDP/CDP/UDP => dATP/dGTP/dCTP/dUTP (M00053)
Pyrimidine deoxyribonucleotide biosynthesis, UDP => dTTP (M00938)
